Organism: Kosakonia oryzendophytica. Proteins placed by automatic annotation (unreviewed entries).

Sub-pathway: L-valine from pyruvate
Step 1 of 4: acetolactate synthase (EC 2.2.1.6). Genes: GA0061071_102482 (A0A1C4A6W4), GA0061071_102481 (A0A1C4A736), GA0061071_11617 (A0A1C4E012), GA0061071_11618 (A0A1C4E087), GA0061071_11778 (A0A1C4E506)
  2 pyruvate + H(+) = (2S)-2-acetolactate + CO2 [RHEA:25249]
Step 2 of 4: ketol-acid reductoisomerase (NADP(+)) (EC 1.1.1.86); ketol-acid reductoisomerase [NAD(P)(+)] (EC 1.1.1.383). Genes: ilvC (GA0061071_11772, A0A1C4E4L9)
  (2R)-2,3-dihydroxy-3-methylbutanoate + NADP(+) = (2S)-2-acetolactate + NADPH + H(+) [RHEA:22068]
  (2R,3R)-2,3-dihydroxy-3-methylpentanoate + NADP(+) = (S)-2-ethyl-2-hydroxy-3-oxobutanoate + NADPH + H(+) [RHEA:13493]
Step 3 of 4: dihydroxy-acid dehydratase (EC 4.2.1.9). Genes: ilvD (GA0061071_11775, A0A1C4E4T6)
  (2R)-2,3-dihydroxy-3-methylbutanoate = 3-methyl-2-oxobutanoate + H2O [RHEA:24809]
  (2R,3R)-2,3-dihydroxy-3-methylpentanoate = (S)-3-methyl-2-oxopentanoate + H2O [RHEA:27694]
Step 4 of 4: branched-chain-amino-acid transaminase (EC 2.6.1.42). Genes: ilvE (GA0061071_11776, A0A1C4E4Y7)
  L-valine + 2-oxoglutarate = 3-methyl-2-oxobutanoate + L-glutamate [RHEA:24813]
  L-isoleucine + 2-oxoglutarate = (S)-3-methyl-2-oxopentanoate + L-glutamate [RHEA:24801]
  L-leucine + 2-oxoglutarate = 4-methyl-2-oxopentanoate + L-glutamate [RHEA:18321]

Pathway: L-valine biosynthesis (amino-acid biosynthesis) in Kosakonia oryzendophytica.
